L-serine biosynthesis in Buchnera aphidicola (Anoecia oenotherae)

Class: Amino-acid biosynthesis. Proteins placed by automatic annotation (unreviewed entries).

Sub-pathway: L-serine from 3-phospho-D-glycerate
Step 2 of 3: phosphoserine transaminase (EC 2.6.1.52). Genes: serC (D9V65_01260, A0A4D6XZD2)
  O-phospho-L-serine + 2-oxoglutarate = 3-phosphooxypyruvate + L-glutamate [RHEA:14329]
  4-(phosphooxy)-L-threonine + 2-oxoglutarate = (R)-3-hydroxy-2-oxo-4-phosphooxybutanoate + L-glutamate [RHEA:16573]
